Lipids in Lentzea kentuckyensis NRRL B 24416
Subsystem of EMBL GEMs Lentzea kentuckyensis NRRL B 24416, a genome-scale metabolic model of Lentzea kentuckyensis NRRL B 24416. It holds 5 reactions and 6 genes.
The model file names no subsystems; reactions are grouped by the subsystem or pathway that their identifiers have in BiGG, VMH, KEGG or MetaCyc, so a group may be only a fragment of its pathway.

1. Acetyl CoA C acyltransferase  decanoyl CoA (ACACT5r_1), EC 2.3.1.16
   Acetyl-CoA + Decanoyl CoA <-> 3-Oxododecanoyl-CoA + Coenzyme A  (cytosol)
   Genes: WP_086662848.1

2. Acetyl CoA C acyltransferase  dodecanoyl CoA (ACACT6r_1)
   Acetyl-CoA + Dodecanoyl CoA n C120CoA <-> 3-Oxotetradecanoyl-CoA + Coenzyme A  (cytosol)
   Genes: WP_086662848.1

3. Acyl CoA dehydrogenase  2 methylbutnoyl CoA (ACOAD20), EC 1.3.99.2
   O2 + 2 2-Methylbutanoyl-CoA -> 2 H2O + 2 Trans-2-Methylbut-2-enoyl-CoA  (cytosol)
   Genes: WP_086662910.1 or WP_086663578.1 or WP_086667079.1

4. Acyl CoA dehydrogenase  decanoyl CoA (ACOAD4_1), EC 1.1.1, 1.3.99.3
   Nicotinamide adenine dinucleotide + Decanoyl CoA <-> Trans-Dec-2-enoyl-CoA + H+ + Nicotinamide adenine dinucleotide - reduced  (cytosol)
   Genes: WP_086660884.1 or WP_086666285.1

5. Acyl CoA dehydrogenase  dodecanoyl CoA (ACOAD5_1)
   Nicotinamide adenine dinucleotide + Dodecanoyl CoA n C120CoA <-> H+ + Nicotinamide adenine dinucleotide - reduced + Trans Dodec 2 enoyl CoA  (cytosol)
   Genes: WP_086660884.1 or WP_086666285.1